Organism: Cucumis sativus
Source: MapMan bin assignment (MapMan store resource 536)

Genes assigned to this bin (12):
csav3_1g005020, csav3_1g010990, csav3_2g035070, csav3_3g016920, csav3_3g017810, csav3_3g024970, csav3_3g028340, csav3_3g048900, csav3_6g005790, csav3_6g049180, csav3_7g003700, csav3_7g033410

MapMan bin: RNA biosynthesis > transcriptional regulation > Homeobox  transcription factor superfamily > transcription factor (HD-ZIP IV)
Identifier: 15.5.3.3
Parent bin: RNA biosynthesis > transcriptional regulation > Homeobox  transcription factor superfamily
